# Small cell lung cancer - Macrotis lagotis (bilby)
KEGG pathway mlao05222
Organism: Macrotis lagotis (bilby) (Eukaryotes > Animals > Mammals > other Metatheria)
Genes are placed on KEGG's reference pathway by orthology. The organism may not use every step.
Only part of this genome's gene assignments is listed here.
Class: Human Diseases > Cancer: specific types

[Interactions and regulation (reference wiring, genes placed by orthology)]
  Key: -> activation, -| inhibition, => induced expression, =| repressed expression, --- binding, -+- dissociation, ..> indirect effect, -/- lost interaction, ... state change.
  Retinoate/9-cis-Retinoic acid -/- RXRA/RXRB/RXRG
  BCL2 -| BAX
  TP53 -/- CDKN1A; GADD45G/GADD45B/GADD45A; BAX; BAK1; DDB2; POLK
  APAF1 -/- CASP9
  CASP9 -/- CASP3/141517643 [CASP3]
  SKP2 -| CDKN1B
  CDKN1B -| the complex of CCNE2/CCNE1 + CDK2
  the complex of CCNE2/CCNE1 + CDK2 phosphorylates RB1
  E2F1/E2F2/E2F3 -+- RB1
  the complex of MAX + MYC => the complex of CDK4/CDK6 + CCND1
  the complex of MAX + MYC -| ZBTB17
  the complex of CDK4/CDK6 + CCND1 phosphorylates RB1
  LAMC1 group (LAMC1, LAMB1, LAMA2, LAMA1, FN1, COL4A4, COL4A3, COL4A2, COL4A1, LAMA5, LAMA3, LAMA4, LAMB2, LAMB3, LAMB4, LAMC2, LAMC3, 141500673 [COL4A], 141495972 [LAMB2]) -> the complex of ITGB1/141504164 [ITGB1] + ITGA2B group (ITGA2B, ITGA2, ITGA3, ITGA6, ITGAV)
  the complex of ITGB1/141504164 [ITGB1] + ITGA2B group -> PTK2
  PTK2 -> PIK3CA group (PIK3CA, PIK3CB, PIK3CD, PIK3R1, PIK3R2, PIK3R3)
  PIK3CA group is linked to AKT1/AKT2/AKT3 via Phosphatidylinositol-3,4,5-trisphosphate
  AKT1/AKT2/AKT3 -> CHUK/IKBKB/IKBKG (phosphorylation)
  CHUK/IKBKB/IKBKG phosphorylates NFKBIA
  NFKBIA -+- NFKB1/RELA
  NFKB1/RELA => CCND1; XIAP/BIRC7; BCL2L1/141498448 [BCL2L1]; TRAF1 group (TRAF1, TRAF2, TRAF3, TRAF6, TRAF4, TRAF5); PTGS2; NOS2
  PTEN -/- Phosphatidylinositol-3,4,5-trisphosphate

[Genes]
  PIK3CA (141490744): phosphatidylinositol-4,5-bisphosphate 3-kinase catalytic subunit alpha/beta/delta [K00922; EC 2.7.1.153]
  PIK3CB (141507321): phosphatidylinositol-4,5-bisphosphate 3-kinase catalytic subunit alpha/beta/delta [K00922; EC 2.7.1.153]
  PIK3CD (141509177): phosphatidylinositol-4,5-bisphosphate 3-kinase catalytic subunit alpha/beta/delta [K00922; EC 2.7.1.153]
  PTEN (141520605): phosphatidylinositol-3,4,5-trisphosphate 3-phosphatase and dual-specificity protein phosphatase PTEN [K01110; EC 3.1.3.16, 3.1.3.48, 3.1.3.67]
  FHIT (141496360): bis(5'-adenosyl)-triphosphatase [K01522; EC 3.6.1.29]
  APAF1 (141515243): apoptotic protease-activating factor [K02084]
  CDK4 (141515031): cyclin-dependent kinase 4 [K02089; EC 2.7.11.22]
  CDK6 (141492488): cyclin-dependent kinase 6 [K02091; EC 2.7.11.22]
  BAX (141509889): apoptosis regulator BAX [K02159]
  BCL2 (141500619): apoptosis regulator Bcl-2 [K02161]
  141517643: caspase 3 [K02187; EC 3.4.22.56]
  CASP3 (141517644): caspase 3 [K02187; EC 3.4.22.56]
  CDK2 (141515115): cyclin-dependent kinase 2 [K02206; EC 2.7.11.22]
  NFKB1 (141517302): nuclear factor NF-kappa-B p105 subunit [K02580]
  PIK3R1 (141498262): phosphoinositide-3-kinase regulatory subunit alpha/beta/delta [K02649]
  PIK3R2 (141501125): phosphoinositide-3-kinase regulatory subunit alpha/beta/delta [K02649]
  PIK3R3 (141512534): phosphoinositide-3-kinase regulatory subunit alpha/beta/delta [K02649]
  TRAF1 (141505668): TNF receptor-associated factor 1 [K03172]
  TRAF2 (141505114): TNF receptor-associated factor 2 [K03173; EC 2.3.2.27]
  TRAF3 (141506394): TNF receptor-associated factor 3 [K03174]
  TRAF6 (141518465): TNF receptor-associated factor 6 [K03175; EC 2.3.2.27]
  POLK (141502213): DNA polymerase kappa [K03511; EC 2.7.7.7]
  SKP2 (141499860): F-box and leucine-rich repeat protein 1 (S-phase kinase-associated protein 2) [K03875]
  MYC (141498733): Myc proto-oncogene protein [K04377]
  CASP9 (141509111): caspase 9 [K04399; EC 3.4.22.62]
  GADD45G (141500401): growth arrest and DNA-damage-inducible protein [K04402]
  GADD45B (141500982): growth arrest and DNA-damage-inducible protein [K04402]
  GADD45A (141512352): growth arrest and DNA-damage-inducible protein [K04402]
  TP53 (141514581): tumor protein p53 [K04451]
  MAX (141522581): Max protein [K04453]
  AKT1 (141506437): RAC serine/threonine-protein kinase [K04456; EC 2.7.11.1]
  AKT2 (141509479): RAC serine/threonine-protein kinase [K04456; EC 2.7.11.1]
  AKT3 (141513246): RAC serine/threonine-protein kinase [K04456; EC 2.7.11.1]
  CHUK (141520783): inhibitor of nuclear factor kappa-B kinase subunit alpha [K04467; EC 2.7.11.10]
  CCND1 (141518657): G1/S-specific cyclin-D1 [K04503]
  141498448: Bcl-2-like 1 (apoptosis regulator Bcl-X) [K04570]
  BCL2L1 (141505734): Bcl-2-like 1 (apoptosis regulator Bcl-X) [K04570]
  XIAP (141497529): E3 ubiquitin-protein ligase XIAP [K04725; EC 2.3.2.27]
  NFKBIA (141506536): NF-kappa-B inhibitor alpha [K04734]
  RELA (141518767): transcription factor p65 [K04735]
  LAMC1 (141512873): laminin, gamma 1 [K05635]
  LAMB1 (141493061): laminin, beta 1 [K05636]
  LAMA2 (141487945): laminin, alpha 1/2 [K05637]
  LAMA1 (141498177): laminin, alpha 1/2 [K05637]
  FN1 (141490972): fibronectin 1 [K05717]
  ITGB1 (141492634): integrin beta 1 [K05719]
  141504164: integrin beta 1 [K05719]
  PTK2 (141499941): focal adhesion kinase 1 [K05725; EC 2.7.10.2]
  COL4A4 (141490872): collagen type IV alpha [K06237]
  COL4A3 (141490873): collagen type IV alpha [K06237]
  COL4A2 (141491268): collagen type IV alpha [K06237]
  COL4A1 (141491269): collagen type IV alpha [K06237]
  141500673: collagen type IV alpha [K06237]
  LAMA5 (141490940): laminin, alpha 3/5 [K06240]
  LAMA3 (141497597): laminin, alpha 3/5 [K06240]
  LAMA4 (141487826): laminin, alpha 4 [K06241]
  LAMB2 (141495970): laminin, beta 2 [K06243]
  141495972: laminin, beta 2 [K06243]
  LAMB3 (141513081): laminin, beta 3 [K06244]
  LAMB4 (141493060): laminin, beta 4 [K06245]
  LAMC2 (141512875): laminin, gamma 2 [K06246]
  LAMC3 (141505241): laminin, gamma 3 [K06247]
  ITGA2B (141513955): integrin alpha 2B [K06476]
  ITGA2 (141501760): integrin alpha 2 [K06481]
  ITGA3 (141513928): integrin alpha 3 [K06482]
  ITGA6 (141507746): integrin alpha 6 [K06485]
  ITGAV (141507660): integrin alpha V [K06487]
  RB1 (141508468): retinoblastoma-associated protein [K06618]
  E2F3 (141502290): transcription factor E2F3 [K06620]
  CDKN1B (141493351): cyclin-dependent kinase inhibitor 1B [K06624]
  CDKN1A (141523321): cyclin-dependent kinase inhibitor 1A [K06625]
  CCNE2 (141497575): G1/S-specific cyclin-E1 [K06626]
  CCNE1 (141505538): G1/S-specific cyclin-E1 [K06626]
  IKBKB (141504197): inhibitor of nuclear factor kappa-B kinase subunit beta [K07209; EC 2.7.11.10]
  IKBKG (141500687): inhibitor of nuclear factor kappa-B kinase subunit gamma [K07210]
  RXRA (141505172): retinoid X receptor alpha [K08524]
  RXRB (141523410): retinoid X receptor beta [K08525]
  RXRG (141512718): retinoid X receptor gamma [K08526]
  E2F2 (141508999): transcription factor E2F2 [K09389]
  TRAF4 (141488748): TNF receptor-associated factor 4 [K09848]
  TRAF5 (141513098): TNF receptor-associated factor 5 [K09849]
  DDB2 (141518514): DNA damage-binding protein 2 [K10140]
  ZBTB17 (141509099): zinc finger and BTB domain-containing protein 17 [K10500]
  PTGS2 (141512902): prostaglandin-endoperoxide synthase 2 [K11987; EC 1.14.99.1]
  NOS2 (141488718): nitric-oxide synthase, inducible [K13241; EC 1.14.13.39]
  BAK1 (141523391): Bcl-2 homologous antagonist/killer [K14021]
  BIRC7 (141505001): baculoviral IAP repeat-containing protein 7/8 [K16061]
  E2F1 (141505884): transcription factor E2F1 [K17454]
